Photosynthesis > carbon dioxide-bicarbonate interconversion
Oryza sativa ssp. japonica, MapMan bin assignment (PLAZA 5.0)

Identifier: 1.5
Parent bin: Photosynthesis
Child terms with annotated genes: Photosynthesis > carbon dioxide-bicarbonate interconversion > alpha-type carbonic anhydrase (10); Photosynthesis > carbon dioxide-bicarbonate interconversion > beta-type carbonic anhydrase (3)

Photosynthesis > carbon dioxide-bicarbonate interconversion > alpha-type carbonic anhydrase (10):
LOC107276201, LOC4329556, LOC4335782, LOC4345604, LOC4349804, LOC4351529, LOC9267362, LOC9268297, LOC9270004, Os06g0610100

Photosynthesis > carbon dioxide-bicarbonate interconversion > beta-type carbonic anhydrase (3):
- LOC4326583 (carbonic anhydrase, chloroplastic)
- LOC4347305 (beta carbonic anhydrase 5, chloroplastic)
- LOC9266472 (carbonic anhydrase, chloroplastic)
